Organism: Spirodela polyrhiza
Source: MapMan bin assignment (MapMan store resource 545)

Genes assigned to this bin (1):
- spipo4g0112800

MapMan bin: Coenzyme metabolism > tetrahydrofolate metabolism > tetrahydrofolate (THF) interconversions > 5,10-methenyl-THF synthetase
Identifier: 7.5.7.3
Parent bin: Coenzyme metabolism > tetrahydrofolate metabolism > tetrahydrofolate (THF) interconversions
